AGORA2 Brevibacillus brevis FJAT 0809 GLX: Nucleotide salvage pathway
Organism: Brevibacillus brevis FJAT 0809 GLX
4 reactions and 6 genes.

1. Adenine Phosphoribosyltransferase, EC 2.4.2.7, 2.4.2.8
   Adenine + 5-Phospho-alpha-D-ribose 1-diphosphate => AMP + Diphosphate  (cytosol)
   Genes: MYS_RS0103120 or WP_016739232.1

2. Guanine Phosphoribosyltransferase, EC 2.4.2.22, 2.4.2.7, 2.4.2.8
   Guanine + 5-Phospho-alpha-D-ribose 1-diphosphate => GMP + Diphosphate  (cytosol)
   Genes: MYS_RS0113185

3. Hypoxanthine Phosphoribosyltransferase (Hypoxanthine), EC 2.4.2.8
   Hypoxanthine + 5-Phospho-alpha-D-ribose 1-diphosphate => IMP + Diphosphate  (cytosol)
   Genes: MYS_RS0113185

4. uracil phosphoribosyltransferase, EC 2.4.2.9
   5-Phospho-alpha-D-ribose 1-diphosphate + uracil => Diphosphate + UMP  (cytosol)
   Genes: (MYS_RS0119335 or MYS_RS0108720 or WP_015893638.1) and MYS_RS0119335

Genes: MYS_RS0103120, WP_016739232.1, MYS_RS0113185, MYS_RS0119335, MYS_RS0108720, WP_015893638.1